Riboflavin biosynthesis in Candidatus Kurthia intestinigallinarum

Class: Cofactor biosynthesis. Proteins placed by automatic annotation (unreviewed entries).

Sub-pathway: 5-amino-6-(D-ribitylamino)uracil from GTP
Step 1 of 4: GTP cyclohydrolase II (EC 3.5.4.25). Genes: QI30_13585 (A0A433RS64)
  GTP + 4 H2O = 2,5-diamino-6-hydroxy-4-(5-phosphoribosylamino)-pyrimidine + formate + 2 phosphate + 3 H(+) [RHEA:23704]
Step 2 of 4: diaminohydroxyphosphoribosylaminopyrimidine deaminase (EC 3.5.4.26); 5-amino-6-(5-phosphoribosylamino)uracil reductase (EC 1.1.1.193). Genes: QI30_13590 (A0A433RS69)
  2,5-diamino-6-hydroxy-4-(5-phosphoribosylamino)-pyrimidine + H2O + H(+) = 5-amino-6-(5-phospho-D-ribosylamino)uracil + NH4(+) [RHEA:21868]
  5-amino-6-(5-phospho-D-ribitylamino)uracil + NADP(+) = 5-amino-6-(5-phospho-D-ribosylamino)uracil + NADPH + H(+) [RHEA:17845]

Sub-pathway: riboflavin from 2-hydroxy-3-oxobutyl phosphate and 5-amino-6-(D-ribitylamino)uracil
Step 1 of 2: 6,7-dimethyl-8-ribityllumazine synthase (EC 2.5.1.78). Genes: ribH (QI30_16505, A0A433RPW1)
  (2S)-2-hydroxy-3-oxobutyl phosphate + 5-amino-6-(D-ribitylamino)uracil = 6,7-dimethyl-8-(1-D-ribityl)lumazine + phosphate + 2 H2O + H(+) [RHEA:26152]
